16bestgem Fragilariopsis cylindrus: L-lysine degradation V
Organism: Fragilariopsis cylindrus
4 reactions and 7 genes.

reaction | equation | compartment | EC | gene rule | PMID
L-PIPECOLATE-OXIDASE-RXN: L-Pipecolate:oxygen 1,6-oxidoreductase | L-pipecolate + dioxygen → H+ + 1-piperideine 6-carboxylate + hydrogen peroxide | cytosol | - | (FRACYDRAFT_183226) or (FRACYDRAFT_246771) | -
RXN-14932 | (R)-2-hydroxyglutarate + an oxidized electron carrier → 2-oxoglutarate + a reduced two electron carrier | cytosol | - | (FRACYDRAFT_207550) or (FRACYDRAFT_168262) | -
2-AMINOADIPATE-AMINOTRANSFERASE-RXN: L-2-Aminoadipate:2-oxoglutarate aminotransferase | L-2-aminoadipate + 2-oxoglutarate ⇌ L-glutamate + 2-oxoadipate | cytosol | - | (FRACYDRAFT_186048) or (FRACYDRAFT_190993) | -
RXN-8163 | D-lysine + H2O + dioxygen → 6-amino-2-oxohexanoate + ammonium + hydrogen peroxide | cytosol | - | FRACYDRAFT_206086 | -

Genes: FRACYDRAFT_186048, FRACYDRAFT_190993, FRACYDRAFT_183226, FRACYDRAFT_246771, FRACYDRAFT_207550, FRACYDRAFT_168262, FRACYDRAFT_206086